Pathway: RNA polymerase - Crossiella sp. CA-258035
KEGG pathway cros03020
Organism: Crossiella sp. CA-258035 (Prokaryotes > Bacteria > Actinomycetota > Crossiella)
Genes are placed on KEGG's reference pathway by orthology. The organism may not use every step.
Class: Genetic Information Processing > Transcription

## Genes
rpoB (N8J89_38525): DNA-directed RNA polymerase subunit beta [K03043; EC 2.7.7.6]
N8J89_38520: DNA-directed RNA polymerase subunit beta' [K03046; EC 2.7.7.6]
N8J89_38300: DNA-directed RNA polymerase subunit alpha [K03040; EC 2.7.7.6]
rpoZ (N8J89_28535): DNA-directed RNA polymerase subunit omega [K03060; EC 2.7.7.6]
